Organism: Providencia rustigianii DSM 4541. Proteins placed by automatic annotation (unreviewed entries).

Member: nitrite reductase (cytochrome; ammonia-forming) (EC 1.7.2.2). Genes: nrfA (PROVRUST_07055, D1P4A4)
  6 Fe(III)-[cytochrome c] + NH4(+) + 2 H2O = 6 Fe(II)-[cytochrome c] + nitrite + 8 H(+) [RHEA:13089]

Pathway: nitrate reduction (assimilation) (nitrogen metabolism) in Providencia rustigianii DSM 4541.
